EMBL GEMs Nocardiopsis potens DSM 45234: Exchange and demand reactions
Organism: Nocardiopsis potens DSM 45234
183 reactions.

Boundary reactions, extracellular space, both ways: D-Glucose; H2O; H+; 2 Hydroxymethyl phenol; 2-Phosphoglycolate; L-Leucine; 3 Hydroxyphenylacetic acid; 4-Hydroxybenzaldehyde; L-Alanine; Chloride; 5-Dehydro-D-gluconate; 5-Methylthio-D-ribose; Dextrin; Starch; L-Arabinose; L Arabinitol; 4-Aminobutanoate; Acetoacetate; Acetaldehyde; N-Acetyl-D-glucosamine; Acetate; Choline; Phosphate; Acetyl-cystine-bimane; Ammonium; Adenine; Acetamide; Agmatine; 2-Oxoglutarate; L-Malate; D-Alanyl-D-alanine; L-Asparagine; L-Cysteine; D-Alanine; L-Glutamine; Glycine; L-Threonine; L-Arginine; Allantoin; Cys-Gly; Maltose; Maltotriose; D Arabinose; Fe3+; L-Lysine; Ornithine; L-Aspartate; Arsenite; Arsenate; Potassium; L-Proline; Beta-Alanine; Cellobiose; Methanol; Bimane; R R 2 3 Butanediol; Butyrate (n-C4:0); Benzyl alcohol; Benzoate; Calcium; Choline sulfate; Citrate; Magnesium; Mn2+; Co2+; Zinc; Succinate; Formate; Oxalate; CO2; L-Carnitine; Cu2+; Cu+; Cyanate; O2; L-Glutamate; Cytidine; Diacetyl; Decanoate (n-C10:0); Deoxycytidine; 2-Dehydro-3-deoxy-D-gluconate; D-Lactate; Deoxyribose; D-Serine; D-Galacturonate; Tetradecanoate (n-C14:0); Ethanolamine; Ethanesulfonate; Ethanol; H2; Fe2+; Enterochelin; Fe-enterobactin; D-Fructose; Fumarate; Sn-Glycero-3-phosphocholine; Sn-Glycero-3-phospho-1-inositol; Glycerophosphoserine; D-Galactose; Galactitol; Reduced glutathione; D-Gluconate; D Gluconate; D-Glucuronate; Beta-1,3/1,4-glucan (Barley, n=6, Glc beta1->3,4 Glc); Beta-1,3/1,4-glucan (Barley, n=4, Glc beta1->3,4 Glc); D-Glyceraldehyde; Glycine betaine; Glycolate; Glycogen; Glycerol; Guanine; Hydrogen sulfide; Hexanesulfonate; L-Histidine; 4-Hydroxyphenylacetate; Hypoxanthine; Taurine; L-Idonate; L-Isoleucine; Isethionic acid; Alpha L Arabinan; Lactose; L-Lactate; Laminaribiose; Laminarin (n=30 repeat units, beta -1,3 glc); D-Malate; Maltoheptaose; Maltotetraose; Two linked disacharide pentapeptide murein units (uncrosslinked, middle of chain); Two disacharide linked murein units, pentapeptide crosslinked tetrapeptide (A2pm->D-ala) (middle of chain); Two disacharide linked murein units, pentapeptide corsslinked tripeptide (A2pm->A2pm) (middle of chain); Three linked disacharide pentapeptide murein units (uncrosslinked, middle of chain); Three disacharide linked murein units (pentapeptide crosslinked tetrapeptide (A2pm->D-ala) tetrapeptide corsslinked tetrapeptide (A2pm->D-ala)) (middle of chain); Melibiose; L-Methionine; Undecaprenyl-diphospho-N-acetylmuramoyl-(N-acetylglucosamine)-L-ala-D-glu-meso-2,6-diaminopimeloyl-D-ala-D-ala; Undecaprenyl diphosphate; Methanesulfonate; Nitrite; Nitrate; Nitric oxide; Uridine; Oxaloacetate; Undecaprenyl diphosphate galactose-rhamnose-mannose-abequose-acetyl; Octanoate (n-C8:0); Orotate; Phenylacetic acid; Phthiocerol dimycocerosate A (Mtb); (R)-Pantothenate.

Boundary reactions, extracellular space, both ways: Propionate (n-C3:0); L-Prolinylglycine; Putrescine; Pyruvate; Sulfate; Urate; L-Valine; Raffinose; Ribitol; Spermidine; Urea; D-Ribose; Salmochelin-S4; Salicin; D-Sorbitol; Shikimate; Sulfur; D-tartrate; Thymidine; Toluene; Trehalose; Thiosulfate; Uracil; Xanthine; Xylotriose; D-Xylose; Xylobiose.

Boundary reactions, cytosol, leaves the system: 4-Hydroxy-benzyl alcohol; 5'-deoxyribose; Aminoacetaldehyde; Heme O; Lipoate (protein bound); Siroheme.